MapMan bin: Protein modification > phosphorylation > atypical protein kinase (ABC1)
Species: Solanum lycopersicum
Database: MapMan bin assignment (MapMan store resource 539)
Identifier: 18.4.22
Parent bin: Protein modification > phosphorylation

Genes assigned to this bin (18):
- LOC101247741 (uncharacterized LOC101247741)
- LOC101260339 (uncharacterized aarF domain-containing protein kinase At1g71810, chloroplastic)
- Solyc02g084400
- LOC101248189 (protein ACTIVITY OF BC1 COMPLEX KINASE 8, chloroplastic)
- LOC101259529 (uncharacterized LOC101259529)
- LOC101245047 (uncharacterized LOC101245047)
- Solyc04g049380
- LOC101264593 (uncharacterized LOC101264593)
- LOC101267906 (uncharacterized LOC101267906)
- LOC101260838 (protein ACTIVITY OF BC1 COMPLEX KINASE 7, chloroplastic)
- Solyc04g083010
- LOC101257407 (uncharacterized LOC101257407)
- LOC101253462 (aarF domain-containing protein kinase)
- ABC1K1 (ABC1-like kinase 1)
- LOC101244978 (uncharacterized LOC101244978)
- LOC101254496 (putative ABC1 protein At2g40090)
- LOC101246766 (uncharacterized LOC101246766)
- LOC101251319 (aarF domain-containing protein kinase)
